Gut microbiome atlas model msp_0500: Pantothenate and CoA biosynthesis
Organism: unclassified Erysipelotrichaceae (metagenomic species pangenome msp_0500)
12 reactions.
The model file names no subsystems; reactions are grouped by the subsystem or pathway that their identifiers have in BiGG, VMH, KEGG or MetaCyc, so a group may be only a fragment of its pathway.

1. 2-Acetolactate pyruvate-lyase (carboxylating), EC 2.2.1.6, 4.1.3.18
   2 Pyruvate + H+ → CO2 + ALCTT  (cytosol)

2. 2,3-Dihydroxy-3-methylbutanoate:NADP+ oxidoreductase (isomerizing), EC 1.1.1.86
   NADPH + H+ + ALCTT → NADP + 2,3-Dihydroxy-isovalerate  (cytosol)

3. 2,3-Dihydroxy-3-methylbutanoate hydro-lyase, EC 4.2.1.9
   2,3-Dihydroxy-isovalerate → H2O + 3-Methyl-2-oxobutanoate  (cytosol)

4. (R)-Pantoate:NADP+ 2-oxidoreductase, EC 1.1.1.169
   NADPH + H+ + 2-Dehydropantoate → NADP + Pantoate  (cytosol)

5. ATP:pantothenate 4'-phosphotransferase, EC 2.7.1.33, 2.7.1.34
   ATP + Pantetheine → ADP + Phosphopantetheine  (cytosol)

6. ATP:pantetheine-4'-phosphate adenylyltransferase, EC 2.7.7.3
   ATP + Phosphopantetheine ⇌ PPi + Dephospho-CoA  (cytosol)

7. ATP:dephospho-CoA 3'-phosphotransferase, EC 2.7.1.24
   ATP + Dephospho-CoA → ADP + CoA  (cytosol)

8. ATP:pantothenate 4'-phosphotransferase, EC 2.7.1.33
   ATP + N-Pantothenoylcysteine ⇌ ADP + (R)-4'-Phosphopantothenoyl-L-cysteine  (cytosol)

9. N-[(R)-4'-Phosphopantothenoyl]-L-cysteine carboxy-lyase, EC 4.1.1.36
   H+ + (R)-4'-Phosphopantothenoyl-L-cysteine → CO2 + Phosphopantetheine  (cytosol)

10. CoA:apo-[acyl-carrier-protein] pantetheinephosphotransferase, EC 2.7.8.7
   CoA + apo-ACP → Adenosine 3-5-bisphosphate + ACP  (cytosol)

11. ATP:pantothenate 4'-phosphotransferase, EC 2.7.1.33
   ATP + PAN → ADP + 4-phosphopantothenate  (cytosol)

12. phosphopantothenate-cysteine ligase, EC 6.3.2.5
   CTP + L-Cysteine + 4-phosphopantothenate → PPi + CMP + (R)-4'-Phosphopantothenoyl-L-cysteine  (cytosol)